3-hydroxyacyl-CoA dehydrogenase type-2 (scu, UniProt Q8MRC1)

Organism: Drosophila melanogaster
EC: 1.1.1.35; 1.1.1.51; 1.1.1.178
Copies in the complex: 4

Reactions catalysed:
3-Hydroxydodecanoyl-CoA + NAD <=> 3-Oxododecanoyl-CoA + NADH + Hydrogen Ion
3-Hydroxydecanoyl-CoA + NAD <=> 3-Oxodecanoyl-CoA + Hydrogen Ion + NADH
3-Hydroxyoctanoyl-CoA + NAD <=> 3-Oxooctanoyl-CoA + Hydrogen Ion + NADH
3-Hydroxyhexanoyl-CoA + NAD <=> 3-Oxohexanoyl-CoA + NADH + Hydrogen Ion
3-Hydroxybutyryl-CoA + NAD => Acetoacetyl-CoA + NADH + Hydrogen Ion

Function:
May function in mitochondrial tRNA maturation. Catalyzes the beta-oxidation at position 17 of androgens and estrogens, and has 3-alpha-hydroxysteroid dehydrogenase activity with androsterone. Catalyzes the third step in the beta-oxidation of fatty acids. Carries out oxidative conversions of 7-beta-hydroxylated bile acids. Also exhibits 20-beta-OH and 21-OH dehydrogenase activities with C21 steroids. Required for cell survival during embryonic development. May play a role in germline formation.